MapMan bin: Lipid metabolism > lipid degradation > fatty acid degradation > glyoxylate cycle > isocitrate lyase
Species: Oropetium thomaeum
Database: MapMan bin assignment (PLAZA 5.0)
Identifier: 5.7.3.6.3
Parent bin: Lipid metabolism > lipid degradation > fatty acid degradation > glyoxylate cycle

Genes assigned to this bin (1):
- Ot_Chr7_g13515
